Polypeptide chain elongation in Intestinirhabdus alba

Class: Protein biosynthesis. Proteins placed by automatic annotation (unreviewed entries).

Other members. Genes: efp (GJV78_12675, A0A6L6IMA0)
